Aminoacyl-tRNA synthetases in Periweissella cryptocerci 26KH-42

Genome GCF_004358325.1 (Bacilli); 23 of 26 orthologous groups present.

- AlaS, Alanyl-tRNA synthetase (COG0013; EC 6.1.1.7): EQG49_RS02120 (WP_133362423.1, 882 aa)
  tRNA(Ala) + L-alanine + ATP = L-alanyl-tRNA(Ala) + AMP + diphosphate
- AsnS, Aspartyl/asparaginyl-tRNA synthetase (COG0017; EC 6.1.1.22): EQG49_RS10370 (WP_133363894.1, 431 aa)
  tRNA(Asn) + L-asparagine + ATP = L-asparaginyl-tRNA(Asn) + AMP + diphosphate + H(+)
- ArgS, Arginyl-tRNA synthetase (COG0018; EC 6.1.1.19): EQG49_RS10910 (WP_133363993.1, 563 aa)
  tRNA(Arg) + L-arginine + ATP = L-arginyl-tRNA(Arg) + AMP + diphosphate
- AspS, Aspartyl-tRNA synthetase (COG0173; EC 6.1.1.12): EQG49_RS11945 (WP_133364192.1, 602 aa)
  tRNA(Asp) + L-aspartate + ATP = L-aspartyl-tRNA(Asp) + AMP + diphosphate
- CysS, Cysteinyl-tRNA synthetase (COG0215; EC 6.1.1.16): EQG49_RS04785 (WP_133364529.1, 470 aa)
  tRNA(Cys) + L-cysteine + ATP = L-cysteinyl-tRNA(Cys) + AMP + diphosphate
- GatA, Asp-tRNAAsn/Glu-tRNAGln amidotransferase A subunit or related amidase (COG0154; EC 6.3.5.7): EQG49_RS03305 (WP_133362631.1, 485 aa)
  L-glutamyl-tRNA(Gln) + L-glutamine + ATP + H2O = L-glutaminyl-tRNA(Gln) + L-glutamate + ADP + phosphate + H(+)
- GatB, Asp-tRNAAsn/Glu-tRNAGln amidotransferase B subunit (COG0064): EQG49_RS03300 (WP_133362630.1, 475 aa)
- GatC, Asp-tRNAAsn/Glu-tRNAGln amidotransferase C subunit (COG0721): EQG49_RS03310 (WP_133362632.1, 104 aa)
- GlyS, Glycyl-tRNA synthetase beta subunit (COG0751; EC 6.1.1.14): EQG49_RS12130 (WP_133364225.1, 695 aa)
  tRNA(Gly) + glycine + ATP = glycyl-tRNA(Gly) + AMP + diphosphate
- GlyQ, Glycyl-tRNA synthetase alpha subunit (COG0752; EC 6.1.1.14): EQG49_RS12125 (WP_133364224.1, 310 aa)
  tRNA(Gly) + glycine + ATP = glycyl-tRNA(Gly) + AMP + diphosphate
- HisS, Histidyl-tRNA synthetase (COG0124; EC 6.1.1.21): EQG49_RS11940 (WP_133364191.1, 442 aa)
  tRNA(His) + L-histidine + ATP = L-histidyl-tRNA(His) + AMP + diphosphate + H(+)
- IleS, Isoleucyl-tRNA synthetase (COG0060; EC 6.1.1.5): EQG49_RS10790 (WP_133363971.1, 931 aa)
  tRNA(Ile) + L-isoleucine + ATP = L-isoleucyl-tRNA(Ile) + AMP + diphosphate
- LeuS, Leucyl-tRNA synthetase (COG0495; EC 6.1.1.4): EQG49_RS09470 (WP_133363749.1, 805 aa)
  tRNA(Leu) + L-leucine + ATP = L-leucyl-tRNA(Leu) + AMP + diphosphate
- LysU, Lysyl-tRNA synthetase (class II) (COG1190; EC 6.1.1.6): EQG49_RS05025 (WP_243115775.1, 496 aa)
  tRNA(Lys) + L-lysine + ATP = L-lysyl-tRNA(Lys) + AMP + diphosphate
- MetG, Methionyl-tRNA synthetase (COG0143; EC 6.1.1.10): EQG49_RS07530 (WP_133363395.1, 682 aa)
  tRNA(Met) + L-methionine + ATP = L-methionyl-tRNA(Met) + AMP + diphosphate
- PheS, Phenylalanyl-tRNA synthetase alpha subunit (COG0016; EC 6.1.1.20): EQG49_RS11010 (WP_133364012.1, 343 aa)
  tRNA(Phe) + L-phenylalanine + ATP = L-phenylalanyl-tRNA(Phe) + AMP + diphosphate + H(+)
- PheT, Phenylalanyl-tRNA synthetase beta subunit (COG0072; EC 6.1.1.20): EQG49_RS11015 (WP_133364013.1, 807 aa)
  tRNA(Phe) + L-phenylalanine + ATP = L-phenylalanyl-tRNA(Phe) + AMP + diphosphate + H(+)
- ProS, Prolyl-tRNA synthetase (COG0442; EC 6.1.1.15): EQG49_RS01740 (WP_133362351.1, 570 aa)
  tRNA(Pro) + L-proline + ATP = L-prolyl-tRNA(Pro) + AMP + diphosphate
- SerS, Seryl-tRNA synthetase (COG0172; EC 6.1.1.11): EQG49_RS06040 (WP_133363126.1, 425 aa)
  (1) tRNA(Ser) + L-serine + ATP = L-seryl-tRNA(Ser) + AMP + diphosphate + H(+). (2) tRNA(Sec) + L-serine + ATP = L-seryl-tRNA(Sec) + AMP + diphosphate + H(+)
- TrpS, Tryptophanyl-tRNA synthetase (COG0180; EC 6.1.1.2): EQG49_RS06485 (WP_133363208.1, 339 aa)
  tRNA(Trp) + L-tryptophan + ATP = L-tryptophyl-tRNA(Trp) + AMP + diphosphate + H(+)
- TyrS, Tyrosyl-tRNA synthetase (COG0162; EC 6.1.1.1): EQG49_RS04460 (WP_133362846.1, 417 aa)
  tRNA(Tyr) + L-tyrosine + ATP = L-tyrosyl-tRNA(Tyr) + AMP + diphosphate + H(+)
- ThrS, Threonyl-tRNA synthetase (COG0441; EC 6.1.1.3): EQG49_RS10185 (WP_133363881.1, 650 aa)
  tRNA(Thr) + L-threonine + ATP = L-threonyl-tRNA(Thr) + AMP + diphosphate + H(+)
- ValS, Valyl-tRNA synthetase (COG0525; EC 6.1.1.9): EQG49_RS03085 (WP_133362589.1, 886 aa)
  tRNA(Val) + L-valine + ATP = L-valyl-tRNA(Val) + AMP + diphosphate
Not found in this genome: GRS1 (COG0423), LysS (COG1384), SepRS (COG2024)
